A KEGG organism pathway
Organism: Phytophthora sojae (Eukaryotes > Protists > Stramenopiles > Oomycetes)
Projected from a reference pathway through KEGG orthologs, so not all of it need apply to this organism.

Reactions
(Glc)3 (GlcNAc)2 (Man)9 (PP-Dol)1 + Protein asparagine => Dolichyl diphosphate + (Glc)3 (GlcNAc)2 (Man)9 (Asn)1. Protein asparagine + G00008 <=> Dolichyl diphosphate + G00009 (R05976, EC 2.4.99.18). Catalysed by dolichyl-diphosphooligosaccharide---protein glycosyltransferase: PHYSODRAFT_302104; dolichyl-diphosphooligosaccharide---protein glycosyltransferase subunit DDOST/WBP1: PHYSODRAFT_247235.
(GlcNAc)2 (Man)9 (Asn)1 => (GlcNAc)2 (Man)8 (Asn)1. H2O + G00011 <=> D-Mannose + G10694 (R06722, EC 3.2.1.209). Catalysed by endoplasmic reticulum Man9GlcNAc2 1,2-alpha-mannosidase: PHYSODRAFT_313654, PHYSODRAFT_557352.
(GlcNAc)4 (Man)3 (Asn)1 => (GlcNAc)4 (Man)3 (Xyl)1 (Asn)1. UDP-D-xylose + G00015 <=> UDP + G00179 (R06016, EC 2.4.2.38). Catalysed by glycoprotein 2-beta-D-xylosyltransferase: PHYSODRAFT_481680, PHYSODRAFT_486427.
UDP-N-acetyl-D-glucosamine + N-Acetyl-D-glucosaminyldiphosphodolichol <=> UDP + N,N'-Chitobiosyldiphosphodolichol (R05970, EC 2.4.1.141). Catalysed by beta-1,4-N-acetylglucosaminyltransferase: PHYSODRAFT_259480; beta-1,4-N-acetylglucosaminyltransferase: PHYSODRAFT_260934.
GDP-D-mannose + N,N'-Chitobiosyldiphosphodolichol <=> GDP + G00003 (R05972, EC 2.4.1.142). Catalysed by beta-1,4-mannosyltransferase: PHYSODRAFT_554865.
G00005 + GDP-D-mannose <=> G10526 + GDP (R06127, EC 2.4.1.131). Catalysed by alpha-1,2-mannosyltransferase: PHYSODRAFT_328499.
G10526 + GDP-D-mannose <=> G00006 + GDP (R06128, EC 2.4.1.131). Catalysed by alpha-1,2-mannosyltransferase: PHYSODRAFT_328499.
Dolichyl phosphate D-mannose + G00006 <=> Dolichyl phosphate + G10595 (R06258, EC 2.4.1.258). Catalysed by alpha-1,3-mannosyltransferase: PHYSODRAFT_323848.
Dolichyl phosphate D-mannose + G10596 <=> Dolichyl phosphate + G10597 (R06260, EC 2.4.1.260). Catalysed by alpha-1,6-mannosyltransferase: PHYSODRAFT_469873.
Dolichyl phosphate D-mannose + G10597 <=> Dolichyl phosphate + G00007 (R06261, EC 2.4.1.261). Catalysed by alpha-1,2-mannosyltransferase: PHYSODRAFT_489390.

Other genes on the map
PHYSODRAFT_264013: hypothetical protein [K05535; EC 2.4.1.-]
PHYSODRAFT_326388: hypothetical protein [K05535; EC 2.4.1.-]
PHYSODRAFT_332719: hypothetical protein [K05535; EC 2.4.1.-]
PHYSODRAFT_332721: hypothetical protein [K05535; EC 2.4.1.-]
PHYSODRAFT_332723: hypothetical protein [K05535; EC 2.4.1.-]
PHYSODRAFT_332737: hypothetical protein [K05535; EC 2.4.1.-]
PHYSODRAFT_332742: hypothetical protein [K05535; EC 2.4.1.-]
PHYSODRAFT_344224: hypothetical protein [K05535; EC 2.4.1.-]
PHYSODRAFT_346433: hypothetical protein [K05535; EC 2.4.1.-]
PHYSODRAFT_347955: hypothetical protein [K05535; EC 2.4.1.-]
PHYSODRAFT_354708: hypothetical protein [K05535; EC 2.4.1.-]
PHYSODRAFT_475546: hypothetical protein [K05535; EC 2.4.1.-]
PHYSODRAFT_499026: hypothetical protein [K05535; EC 2.4.1.-]
PHYSODRAFT_499248: hypothetical protein [K05535; EC 2.4.1.-]
PHYSODRAFT_499480: hypothetical protein [K05535; EC 2.4.1.-]
PHYSODRAFT_500489: hypothetical protein [K05535; EC 2.4.1.-]
PHYSODRAFT_503292: hypothetical protein [K05535; EC 2.4.1.-]
PHYSODRAFT_503581: hypothetical protein [K05535; EC 2.4.1.-]
PHYSODRAFT_504257: hypothetical protein [K05535; EC 2.4.1.-]
PHYSODRAFT_504318: hypothetical protein [K05535; EC 2.4.1.-]
PHYSODRAFT_504399: hypothetical protein [K05535; EC 2.4.1.-]
PHYSODRAFT_516837: hypothetical protein [K05535; EC 2.4.1.-]
PHYSODRAFT_559527: hypothetical protein [K05535; EC 2.4.1.-]

Name of this pathway: Various types of N-glycan biosynthesis - Phytophthora sojae
KEGG pathway psoj00513
Class: Metabolism > Glycan biosynthesis and metabolism

Modules complete in this genome
N-glycosylation by oligosaccharyltransferase (M00072)
